Pathway: ABC transporters - Acidithiobacillus sp. YTS05
KEGG pathway aciy02010
Organism: Acidithiobacillus sp. YTS05 (Prokaryotes > Bacteria > other Pseudomonadota > Acidithiobacillus)
Projected from a reference pathway through KEGG orthologs, so not all of it need apply to this organism.
Class: Environmental Information Processing > Membrane transport

The ATP-binding cassette (ABC) transporters form one of the largest known protein families, and are widespread in bacteria, archaea, and eukaryotes. They couple ATP hydrolysis to active transport of a wide variety of substrates such as ions, sugars, lipids, sterols, peptides, proteins, and drugs. The structure of a prokaryotic ABC transporter usually consists of three components; typically two integral membrane proteins each having six transmembrane segments, two peripheral proteins that bind and hydrolyze ATP, and a periplasmic (or lipoprotein) substrate-binding protein. Many of the genes for the three components form operons as in fact observed in many bacterial and archaeal genomes. On the other hand, in a typical eukaryotic ABC transporter, the membrane spanning protein and the ATP-binding protein are fused, forming a multi-domain protein with the membrane-spanning domain (MSD) and the nucleotide-binding domain (NBD).

## Interactions and regulation (reference wiring, genes placed by orthology)
* Orthophosphate is linked to the complex of pstB + pstA + pstC + pstS (relation type not given).
* Molybdate/Tungstate is linked to the complex of MQE22_07315 [wtpB] + MQE22_08995 [wtpA] (relation type not given).
* Capsular polysaccharide is linked to the complex of MQE22_03440 [kpsM] + MQE22_03445 [kpsT] (relation type not given).
* Lipo-oligosaccharide is linked to the complex of MQE22_00755 [nodI] + MQE22_00760 [nodJ] (relation type not given).
* Molybdate is linked to MQE22_07310 [modC] (relation type not given).
* Lipoprotein is linked to the complex of MQE22_01125 [lolD] + MQE22_01120 [lolC_E_F] (relation type not given).
* Lipopolysaccharide is linked to lptB (relation type not given).
* Maltose/Maltodextrin is linked to ugpC (relation type not given).
* Galactose oligosaccharide/Cyclomaltodextrin/Maltodextrin is linked to ugpC (relation type not given).
* Melibiose/Raffinose/Isomaltotriose is linked to ugpC (relation type not given).
* Mannitol/D-Sorbitol is linked to ugpC (relation type not given).
* Sucrose/Maltose/alpha,alpha-Trehalose is linked to ugpC (relation type not given).
* Cellobiose is linked to ugpC (relation type not given).
* alpha-1,5-L-Arabinobiose/alpha-1,5-L-Arabinotriose/alpha-1,5-L-Arabinotetraose is linked to ugpC (relation type not given).
* Chitobiose is linked to ugpC (relation type not given).
* Phospholipid is linked to the complex of MQE22_05085 [mlaF]/MQE22_12240 [mlaF] + mlaE/MQE22_05090 [mlaE] + MQE22_03755 [mlaC]/MQE22_12255 [mlaC]/MQE22_13000 [mlaC] + mlaD/MQE22_03060 [mlaD] + MQE22_12260 [mlaB] (relation type not given).
* D-Glucose/D-Mannose is linked to the complex of ugpC + MQE22_00065 [gtsC] + MQE22_00070 [gtsB] + MQE22_00075 [gtsA] (relation type not given).
* AI-2/D-Ribose/D-Xylose is linked to the complex of MQE22_00090 [rbsA] + MQE22_00095 [rbsB] (relation type not given).

## Genes
* MQE22_08995: extracellular solute-binding protein [K15495]
* MQE22_07315: ABC transporter permease [K15496]
* MQE22_07310: ABC transporter ATP-binding protein [K02017; EC 7.3.2.5]
* ugpC (MQE22_00060): sn-glycerol-3-phosphate ABC transporter ATP-binding protein UgpC [K10112; EC 7.5.2.-]
* MQE22_03755: ABC transporter substrate-binding protein [K07323]
* MQE22_12255: ABC transporter substrate-binding protein [K07323]
* MQE22_13000: ABC transporter substrate-binding protein [K07323]
* MQE22_03060: MlaD family protein [K02067]
* mlaD (MQE22_12250): outer membrane lipid asymmetry maintenance protein MlaD [K02067]
* MQE22_05090: ABC transporter permease [K02066]
* mlaE (MQE22_12245): lipid asymmetry maintenance ABC transporter permease subunit MlaE [K02066]
* MQE22_12260: STAS domain-containing protein [K07122]
* MQE22_05085: ATP-binding cassette domain-containing protein [K02065]
* MQE22_12240: ABC transporter ATP-binding protein [K02065]
* MQE22_00075: ABC transporter substrate-binding protein [K17315]
* MQE22_00070: sugar ABC transporter permease [K17316]
* MQE22_00065: carbohydrate ABC transporter permease [K17317]
* MQE22_00095: substrate-binding domain-containing protein [K10439]
* MQE22_00090: ATP-binding cassette domain-containing protein [K10441; EC 7.5.2.7]
* pstS (MQE22_07225): phosphate ABC transporter substrate-binding protein PstS [K02040]
* pstC (MQE22_07220): phosphate ABC transporter permease subunit PstC [K02037]
* pstA (MQE22_07215): phosphate ABC transporter permease PstA [K02038]
* pstB (MQE22_07435): phosphate ABC transporter ATP-binding protein PstB [K02036; EC 7.3.2.1]
* MQE22_03440: ABC transporter permease [K09688]
* MQE22_03445: ABC transporter ATP-binding protein [K09689; EC 7.6.2.12]
* MQE22_00760: ABC transporter permease [K09694]
* MQE22_00755: ATP-binding cassette domain-containing protein [K09695]
* MQE22_01120: lipoprotein-releasing ABC transporter permease subunit [K09808]
* MQE22_01125: ABC transporter ATP-binding protein [K09810; EC 7.6.2.-]
* lptB (MQE22_02315): LPS export ABC transporter ATP-binding protein [K06861; EC 7.5.2.5]
* ftsX (MQE22_00875): permease-like cell division protein FtsX [K09811]
* ftsE (MQE22_00880): cell division ATP-binding protein FtsE [K09812]
* cydC (MQE22_04995): thiol reductant ABC exporter subunit CydC [K16012]
* cydD (MQE22_04990): thiol reductant ABC exporter subunit CydD [K16013]
* MQE22_04370: ABC transporter ATP-binding protein/permease [K02471]
